phaeogem Halopteris paniculata: icosapentaenoate biosynthesis V (8-desaturase, lower eukaryotes)
Organism: Halopteris paniculata
6 reactions and 13 genes.

reaction | equation | compartment | EC | gene rule | PMID
RXN-13441 | malonyl-CoA + α-linolenoyl-CoA + H+ → (11Z,14Z,17Z)-3-oxoicosatrienoyl-CoA + CoA + CO2 | cytosol | - | (H_paniculata_contig12786_1747_1) or (H_paniculata_contig9052_16893_1) or (H_paniculata_contig120_1283_1) or (H_paniculata_contig1787_4280_1) or (H_paniculata_contig5598_13114_1) | -
RXN-12994 | (11Z,14Z,17Z)-3-oxoicosatrienoyl-CoA + NAD(P)H + H+ → (3R,11Z,14Z,17Z)-3-hydroxyicosatrienoyl-CoA + NAD(P)+ | cytosol | - | (H_paniculata_contig2915_7950_1) or (H_paniculata_contig1041_276_1) | -
RXN-13001 | (3R,11Z,14Z,17Z)-3-hydroxyicosatrienoyl-CoA → (2E,11Z,14Z,17Z)-icosatetraenoyl-CoA + H2O | cytosol | - | H_paniculata_contig146_2758_1 | -
RXN-12997 | (2E,11Z,14Z,17Z)-icosatetraenoyl-CoA + NADH + H+ → (11Z,14Z,17Z)-icosatrienoyl-CoA + NAD+ | cytosol | - | (H_paniculata_contig6117_13822_1) or (H_paniculata_contig12227_1418_1 and H_paniculata_contig12828_1777_1) | -
RXN-16101 | a [glycerolipid]-(11Z,14Z,17Z)-icosatrienoate + dioxygen + 2 a ferrocytochrome b5 + 2 H+ → a [glycerolipid]-(8Z,11Z,14Z,17Z)-icosatetraenoate + 2 H2O + 2 a ferricytochrome b5 | cytosol | - | H_paniculata_contig2444_6619_1 | -
eicosatetraenoate delta5 desaturase | a [glycerolipid]-(8Z,11Z,14Z,17Z)-icosatetraenoate + dioxygen + 2 a ferrocytochrome b5 + 2 H+ → a [glycerolipid]-(5Z,8Z,11Z,14Z,17Z)-icosapentaenoate + 2 H2O + 2 a ferricytochrome b5 | cytosol | - | H_paniculata_contig1_3_1 | -